Pathway: Starch and sucrose metabolism - Trichomonas vaginalis
KEGG pathway tva00500
Organism: Trichomonas vaginalis (Eukaryotes > Protists > Metamonada > Trichomonads)
Genes are placed on KEGG's reference pathway by orthology. The organism may not use every step.
Class: Metabolism > Carbohydrate metabolism

Glycogen degradation, glycogen => glucose-6P (module M00855, complete in this genome):
Step 1: Starch => D-Glucose 1-phosphate. Starch + Orthophosphate <=> Amylose + D-Glucose 1-phosphate (R02111, EC 2.4.1.1). Catalysed by glycogen phosphorylase: TVAG_2v0786640, TVAG_2v1041550; 4-alpha-glucanotransferase: TVAG_2v0821020, TVAG_2v0993460, TVAG_2v0969590, TVAG_2v0794900, TVAG_2v0001810, TVAG_2v0946950, TVAG_2v0543560, TVAG_2v0221760, TVAG_2v0232100, TVAG_2v0163930; glycogen debranching enzyme: TVAG_2v0978730, TVAG_2v0583500, TVAG_2v0353620.
Step 2: D-Glucose 1-phosphate <=> D-Glucose 6-phosphate (R08639, EC 5.4.2.2). Catalysed by phosphoglucomutase: TVAG_2v0631110, TVAG_2v0833850.

Glycogen biosynthesis, glucose-1P => glycogen/starch (module M00854, partly present):
Step 1: D-Glucose 1-phosphate => UDP-glucose. UTP + D-Glucose 1-phosphate <=> Diphosphate + UDP-glucose (R00289, EC 2.7.7.9). Catalysed by UTP--glucose-1-phosphate uridylyltransferase: TVAG_2v0563970, TVAG_2v0321460, TVAG_2v0560190.
Step 2: UDP-glucose => Amylose. UDP-glucose + Amylose <=> UDP + Amylose (R00292, EC 2.4.1.11, 2.4.1.242). Catalysed by glycogenin: TVAG_2v0852220.
Step 3: From the substrate of step 1: D-Glucose 1-phosphate => ADP-glucose. Reaction R00948. No gene is listed for this step.
Step 4: ADP-glucose => Amylose. Reaction R02421. No gene is listed for this step.
Step 5: Amylose <=> Starch (R02110, EC 2.4.1.18). Catalysed by 1,4-alpha-glucan branching enzyme: TVAG_2v0379800, TVAG_2v0612220.

Further reactions:
  D-Glucose => D-Glucose 6-phosphate. ATP + D-Glucose <=> ADP + D-Glucose 6-phosphate (R00299, EC 2.7.1.2). Catalysed by glucokinase: TVAG_2v0359720, TVAG_2v0471700, TVAG_2v0550770, TVAG_2v0672910, TVAG_2v0769650, TVAG_2v0060660, TVAG_2v0879300, TVAG_2v0028180, TVAG_2v1046890.
  D-Glucose 6-phosphate <=> D-Fructose 6-phosphate (R00771, EC 5.3.1.9). Catalysed by glucose-6-phosphate isomerase: TVAG_2v0282580, TVAG_2v0939140.
  Cellobiose => D-Glucose. Cellobiose + H2O <=> 2 D-Glucose (R00306, EC 3.2.1.21). Catalysed by beta-glucosidase: TVAG_2v0986910.
  Cellodextrin => Cellobiose + D-Glucose. Cellodextrin + (n-2) H2O <=> (n-2) D-Glucose + Cellobiose (R02887, EC 3.2.1.21). Catalysed by beta-glucosidase: TVAG_2v0986910.
  ADP-glucose => D-Glucose 1-phosphate. ADP-glucose + H2O <=> AMP + D-Glucose 1-phosphate (R00951, EC 3.6.1.21). Catalysed by ADP-sugar diphosphatase: TVAG_2v0181010, TVAG_2v0175630.
  Starch <=> Dextrin + Maltose (R02112, EC 3.2.1.1, 3.2.1.2). Catalysed by alpha-amylase: TVAG_2v0894960, TVAG_2v0790270, TVAG_2v0796140, TVAG_2v0367540, TVAG_2v0392240, TVAG_2v0618950; beta-amylase: TVAG_2v0565500, TVAG_2v1006670, TVAG_2v0002860, TVAG_2v1055680.
  Maltose => D-Glucose. Maltose + H2O <=> 2 D-Glucose (R00028, EC 3.2.1.20). Catalysed by neutral alpha-glucosidase C: TVAG_2v0309280.
  Maltose => D-Glucose + Amylose. Amylose + n D-Glucose <=> n Maltose (R05196, EC 2.4.1.25). Catalysed by 4-alpha-glucanotransferase: TVAG_2v0821020, TVAG_2v0993460, TVAG_2v0969590, TVAG_2v0794900, TVAG_2v0001810, TVAG_2v0946950, TVAG_2v0543560, TVAG_2v0221760, TVAG_2v0232100, TVAG_2v0163930.
  Maltodextrin => Maltose. Maltodextrin + H2O <=> Maltose (R11262, EC 3.2.1.1, 3.2.1.2). Catalysed by alpha-amylase: TVAG_2v0894960, TVAG_2v0790270, TVAG_2v0796140, TVAG_2v0367540, TVAG_2v0392240, TVAG_2v0618950; beta-amylase: TVAG_2v0565500, TVAG_2v1006670, TVAG_2v0002860, TVAG_2v1055680.
  Sucrose => D-Glucose + D-Fructose. Sucrose + H2O <=> D-Fructose + D-Glucose (R00801, EC 3.2.1.20). Catalysed by neutral alpha-glucosidase C: TVAG_2v0309280.
  D-Fructose => D-Fructose 6-phosphate. ATP + D-Fructose <=> ADP + D-Fructose 6-phosphate (R00760, EC 2.7.1.4). Catalysed by fructokinase: TVAG_2v0849330, TVAG_2v0505790, TVAG_2v0191740.
  beta-D-Glucoside => D-Glucose. beta-D-Glucoside + H2O <=> D-Glucose + ROH (R03527, EC 3.2.1.21). Catalysed by beta-glucosidase: TVAG_2v0986910.

Other genes on the map:
  TVAG_2v0159340: phosphomannomutase 45a family [K15779; EC 5.4.2.2, 5.4.2.7]

Modules complete in this genome:
  Glycogen degradation, glycogen => glucose-6P (M00855)
